Organism: Lujinxingia vulgaris. Proteins placed by automatic annotation (unreviewed entries).

Other members. Genes: psd (FRC98_02255, A0A5C6XLZ4)

Pathway: phosphatidylethanolamine biosynthesis (phospholipid metabolism) in Lujinxingia vulgaris.
